Molybdopterin biosynthesis in Geoglobus acetivorans SBH6

Genome GCA_000789255.1 (Euryarchaeota); 10 of 12 orthologous groups present.

- ModA, ABC-type molybdate transport system, periplasmic component (COG0725): GACE_1223 (AIY90262.1, 345 aa)
- MoaA, GTP 3',8-cyclase MoaA (COG2896; EC 4.1.99.22): GACE_1676 (AIY90707.1, 294 aa)
  GTP + AH2 + S-adenosyl-L-methionine = (8S)-3',8-cyclo-7,8-dihydroguanosine 5'-triphosphate + 5'-deoxyadenosine + L-methionine + A + H(+)
- MoaC, Molybdenum cofactor biosynthesis enzyme MoaC (COG0315; EC 4.6.1.17): GACE_1523 (AIY90560.1, 142 aa)
  (8S)-3',8-cyclo-7,8-dihydroguanosine 5'-triphosphate = cyclic pyranopterin phosphate + diphosphate
- MoaE, Molybdopterin synthase catalytic subunit MoaE (COG0314; EC 2.8.1.12): GACE_1206 (AIY90245.1, 235 aa)
  2 [molybdopterin-synthase sulfur-carrier protein]-C-terminal-Gly-aminoethanethioate + cyclic pyranopterin phosphate + H2O = molybdopterin + 2 [molybdopterin-synthase sulfur-carrier protein]-C-terminal Gly-Gly + 2 H(+)
- MoaD, Molybdopterin synthase sulfur carrier subunit MoaD (COG1977; EC 2.8.1.12): GACE_0529 (AIY89582.1, 88 aa), GACE_0773 (AIY89823.1, 321 aa), GACE_1100 (AIY90144.1, 89 aa), GACE_1739 (AIY90769.1, 78 aa)
  2 [molybdopterin-synthase sulfur-carrier protein]-C-terminal-Gly-aminoethanethioate + cyclic pyranopterin phosphate + H2O = molybdopterin + 2 [molybdopterin-synthase sulfur-carrier protein]-C-terminal Gly-Gly + 2 H(+)
- MobA, Molybdopterin-guanine dinucleotide biosynthesis protein A (COG0746; EC 2.7.7.77): GACE_1677 (AIY90708.1, 205 aa)
  Mo-molybdopterin + GTP + H(+) = Mo-molybdopterin guanine dinucleotide + diphosphate
- MobB, Molybdopterin-guanine dinucleotide biosynthesis adapter protein (COG1763): GACE_1787 (AIY90815.1, 167 aa)
- ThiF, Molybdopterin biosynthesis adenylyltransferase (COG0476; EC 2.7.7.80): GACE_0398 (AIY89456.1, 251 aa), GACE_1101 (AIY90145.1, 262 aa)
  [molybdopterin-synthase sulfur-carrier protein]-C-terminal Gly-Gly + ATP + H(+) = [molybdopterin-synthase sulfur-carrier protein]-C-terminal Gly-Gly-AMP + diphosphate
- MoeA, Molybdopterin Mo-transferase (COG0303; EC 2.10.1.1): GACE_1738 (AIY90768.1, 388 aa), GACE_2007 (AIY91031.1, 535 aa)
  adenylyl-molybdopterin + molybdate = Mo-molybdopterin + AMP + H(+)
- MoaB, Molybdopterin adenylyltransferase MoaB/MogA (COG0521; EC 2.7.7.75): GACE_1320 (AIY90361.1, 169 aa)
  molybdopterin + ATP + H(+) = adenylyl-molybdopterin + diphosphate
Not found in this genome: ModB (COG4149), ModC (COG4148)
